A KEGG organism pathway
Organism: Paracoccidioides brasiliensis (Eukaryotes > Fungi > Ascomycetes > Eurotiomycetes)
Projected from a reference pathway through KEGG orthologs, so not all of it need apply to this organism.

## Reaction sequence 1
1) L-Aspartate => 4-Phospho-L-aspartate. ATP + L-Aspartate <=> ADP + 4-Phospho-L-aspartate (R00480, EC 2.7.2.4). Catalysed by aspartate kinase: PADG_05888.
2) 4-Phospho-L-aspartate => L-Aspartate 4-semialdehyde. L-Aspartate 4-semialdehyde + Orthophosphate + NADP+ <=> 4-Phospho-L-aspartate + NADPH + H+ (R02291, EC 1.2.1.11). Catalysed by aspartate-semialdehyde dehydrogenase: PADG_08376.
3) L-Aspartate 4-semialdehyde <=> L-Homoserine. L-Homoserine + NAD+ <=> L-Aspartate 4-semialdehyde + NADH + H+ (R01773, EC 1.1.1.3). Catalysed by homoserine dehydrogenase: PADG_00663. Alternatively: L-Homoserine + NADP+ <=> L-Aspartate 4-semialdehyde + NADPH + H+ (R01775, EC 1.1.1.3). Catalysed by homoserine dehydrogenase: PADG_00663.
4) L-Homoserine => O-Phospho-L-homoserine. ATP + L-Homoserine <=> ADP + O-Phospho-L-homoserine (R01771, EC 2.7.1.39). Catalysed by homoserine kinase: PADG_04522.
5) O-Phospho-L-homoserine => L-Threonine. O-Phospho-L-homoserine + H2O <=> L-Threonine + Orthophosphate (R01466, EC 4.2.3.1). Catalysed by threonine synthase: PADG_02777.

## Reaction sequence 2
1) 3-Phospho-D-glycerate <=> 3-Phosphonooxypyruvate. 3-Phospho-D-glycerate + NAD+ <=> 3-Phosphonooxypyruvate + NADH + H+ (R01513, EC 1.1.1.95). Catalysed by D-3-phosphoglycerate dehydrogenase / 2-oxoglutarate reductase: PADG_05896, PADG_08648.
2) 3-Phosphonooxypyruvate <=> O-Phospho-L-serine. O-Phospho-L-serine + 2-Oxoglutarate <=> 3-Phosphonooxypyruvate + L-Glutamate (R04173, EC 2.6.1.52). Catalysed by phosphoserine aminotransferase: PADG_06213.
3) O-Phospho-L-serine => L-Serine. O-Phospho-L-serine + H2O <=> L-Serine + Orthophosphate (R00582, EC 3.1.3.3). Catalysed by phosphoserine phosphatase: PADG_06060.

## Reaction sequence 3
1) Glycine + Lipoylprotein <=> [Protein]-S8-aminomethyldihydrolipoyllysine + CO2 (R03425, EC 1.4.4.2). Catalysed by glycine cleavage system P protein (glycine dehydrogenase): PADG_00210.
2) [Protein]-S8-aminomethyldihydrolipoyllysine + Tetrahydrofolate <=> Dihydrolipoylprotein + 5,10-Methylenetetrahydrofolate + Ammonia (R04125, EC 2.1.2.10). Catalysed by glycine cleavage system T protein (aminomethyltransferase): PADG_02914.
3) Dihydrolipoylprotein => Lipoylprotein. Dihydrolipoylprotein + NAD+ <=> Lipoylprotein + NADH + H+ (R03815, EC 1.8.1.4). Catalysed by dihydrolipoyl dehydrogenase: PADG_06494.
4) From the substrate of step 2: Glycine + Tetrahydrofolate => Ammonia + 5,10-Methylenetetrahydrofolate. Glycine + Tetrahydrofolate + NAD+ <=> 5,10-Methylenetetrahydrofolate + Ammonia + CO2 + NADH + H+ (R01221, EC 1.4.1.27). Catalysed by glycine cleavage system P protein (glycine dehydrogenase): PADG_00210; dihydrolipoyl dehydrogenase: PADG_06494; glycine cleavage system T protein (aminomethyltransferase): PADG_02914; glycine cleavage system H protein: PADG_01963.

## Reaction sequence 4
1) L-Serine + L-Homocysteine => L-Cystathionine. L-Serine + L-Homocysteine <=> L-Cystathionine + H2O (R01290, EC 4.2.1.22). Catalysed by cystathionine beta-synthase: PADG_05301.
2) L-Cystathionine <=> L-Cysteine. L-Cystathionine + H2O <=> L-Cysteine + Ammonia + 2-Oxobutanoate (R01001, EC 4.4.1.1). Catalysed by cystathionine gamma-lyase: PADG_02456.

## Reaction sequence 5 (genes listed for only part of it)
1) Betaine => N,N-Dimethylglycine. Reaction R13016. No gene is listed for this step.
2) N,N-Dimethylglycine => Sarcosine. Reaction R01564 or R01565 or R13028. No gene is listed for this step.
3) Sarcosine => Glycine. Sarcosine + H2O + Oxygen <=> Glycine + Formaldehyde + Hydrogen peroxide (R00610, EC 1.5.3.1). Catalysed by sarcosine oxidase / L-pipecolate oxidase: PADG_00580.
4) Glycine <=> L-Serine. 5,10-Methylenetetrahydrofolate + Glycine + H2O <=> Tetrahydrofolate + L-Serine (R00945, EC 2.1.2.1). Catalysed by glycine hydroxymethyltransferase: PADG_05277, PADG_05111.
5) L-Serine => Pyruvate. L-Serine <=> Pyruvate + Ammonia (R00220, EC 4.3.1.17, 4.3.1.19). Catalysed by threonine dehydratase: PADG_06430, PADG_03047; L-serine/L-threonine ammonia-lyase: PADG_04114.

## Further reactions
* Betaine aldehyde => Betaine. Betaine aldehyde + NAD+ + H2O <=> Betaine + NADH + 2 H+ (R02565, EC 1.2.1.8). Catalysed by betaine-aldehyde dehydrogenase: PADG_00402.
* Betaine aldehyde => Betaine. Betaine aldehyde + NADP+ + H2O <=> Betaine + NADPH + 2 H+ (R02566, EC 1.2.1.8). Catalysed by betaine-aldehyde dehydrogenase: PADG_00402.
* L-Threonine <=> Glycine. L-Threonine <=> Glycine + Acetaldehyde (R00751, EC 4.1.2.48). Catalysed by threonine aldolase: PADG_03275.
* Glycine => Glyoxylate. Glycine + H2O + Oxygen <=> Glyoxylate + Ammonia + Hydrogen peroxide (R00366, EC 1.4.3.3). Catalysed by D-amino-acid oxidase: PADG_05502.
* Aminoacetone => Methylglyoxal. Aminoacetone + H2O + Oxygen <=> Methylglyoxal + Ammonia + Hydrogen peroxide (R02529, EC 1.4.3.21). Catalysed by primary-amine oxidase: PADG_05360, PADG_07263, PADG_11154, PADG_11456.
* Glycine <=> Glyoxylate. Glycine + 2-Oxoglutarate <=> Glyoxylate + L-Glutamate (R00372, EC 2.6.1.44). Catalysed by alanine-glyoxylate transaminase / serine-glyoxylate transaminase / serine-pyruvate transaminase: PADG_03020.
* Glycine => 5-Aminolevulinate. Succinyl-CoA + Glycine <=> 5-Aminolevulinate + CoA + CO2 (R00830, EC 2.3.1.37). Catalysed by 5-aminolevulinate synthase: PADG_02278.
* Glycine <=> L-Allothreonine. L-Allothreonine <=> Glycine + Acetaldehyde (R06171, EC 4.1.2.48). Catalysed by threonine aldolase: PADG_03275.
* L-Allothreonine => L-2-Amino-3-oxobutanoic acid. L-Allothreonine + NADP+ <=> L-2-Amino-3-oxobutanoic acid + NADPH + H+ (R10851, EC 1.1.1.381). Catalysed by 3-hydroxy acid dehydrogenase / malonic semialdehyde reductase: PADG_05492.
* L-Threonine => 2-Oxobutanoate. L-Threonine <=> 2-Oxobutanoate + Ammonia (R00996, EC 4.3.1.19). Catalysed by threonine dehydratase: PADG_06430, PADG_03047; L-serine/L-threonine ammonia-lyase: PADG_04114.
* L-Serine <=> Hydroxypyruvate. L-Serine + Pyruvate <=> Hydroxypyruvate + L-Alanine (R00585, EC 2.6.1.51). Catalysed by alanine-glyoxylate transaminase / serine-glyoxylate transaminase / serine-pyruvate transaminase: PADG_03020.
* L-Serine <=> Glycine. L-Serine + Glyoxylate <=> Hydroxypyruvate + Glycine (R00588, EC 2.6.1.45). Catalysed by alanine-glyoxylate transaminase / serine-glyoxylate transaminase / serine-pyruvate transaminase: PADG_03020.
* D-Serine <=> Pyruvate. D-Serine <=> Pyruvate + Ammonia (R00221, EC 4.3.1.18). Catalysed by D-serine ammonia-lyase: PADG_02946.
* L-Serine => L-Cysteine. L-Serine + Hydrogen sulfide <=> L-Cysteine + H2O (R00891, EC 4.2.1.22). Catalysed by cystathionine beta-synthase: PADG_05301.
* L-Serine => Phosphatidylserine. CDP-diacylglycerol + L-Serine <=> CMP + Phosphatidylserine (R01800, EC 2.7.8.8). Catalysed by CDP-diacylglycerol---serine O-phosphatidyltransferase: PADG_04947.
* L-Serine => L-Tryptophan. L-Serine + Indoleglycerol phosphate <=> L-Tryptophan + D-Glyceraldehyde 3-phosphate + H2O (R02722, EC 4.2.1.20). Catalysed by tryptophan synthase: PADG_06955.
* D-Glycerate => 3-Phospho-D-glycerate. ATP + D-Glycerate <=> ADP + 3-Phospho-D-glycerate (R01514, EC 2.7.1.31). Catalysed by D-glycerate 3-kinase: PADG_08653.
* 2-Phospho-D-glycerate <=> 3-Phospho-D-glycerate (R01518, EC 5.4.2.12). Catalysed by 2,3-bisphosphoglycerate-independent phosphoglycerate mutase: PADG_05109.

The pathway described above: Glycine, serine and threonine metabolism - Paracoccidioides brasiliensis
KEGG pathway pbn00260
Class: Metabolism > Amino acid metabolism

## Modules complete in this genome
* Serine biosynthesis, glycerate-3P => serine (M00020)
* Cysteine biosynthesis, homocysteine + serine => cysteine (M00338)
* Threonine biosynthesis, aspartate => homoserine => threonine (M00018)
* Glycine cleavage system (M00621)
